Path2Models BMID000000141975: Lipopolysaccharide biosynthesis
Organism: Pseudogulbenkiania sp. (strain NH8B)
17 reactions and 15 genes.
The model assigns no subsystems; reactions are grouped by the KEGG pathway of their KEGG reaction, so a group may be only a fragment of its pathway. Arrows are two-way because the pipeline did not curate directions.

- sedoheptulose 7-phosphate(2-) <-> D-glycero-beta-D-manno-heptose 7-phosphate in the intracellular. D-glycero-beta-D-manno-heptose-7-phosphate aldose-ketose-isomerase (EC 5.3.1.28), encoded by NH8B_3804.
- D-glycero-beta-D-manno-heptose 1,7-bisphosphate + H2O <-> D-glycero-beta-D-manno-heptose 1-phosphate + phosphate in the intracellular. D-glycero-beta-D-manno-heptose 1,7-bisphosphate 7-phosphohydrolase (EC 3.1.3.82), encoded by NH8B_0850.
- (KDO)2-(lauroyl)-lipid IVA + holo-[acyl-carrier protein] <-> a dodecanoyl-[acp] + (KDO)2-lipid IVA in the intracellular. R05146 (EC 2.3.1.-), encoded by NH8B_0630 or NH8B_0631.
- H(+) + CMP + (KDO)2-lipid IVA <-> (KDO)-lipid IVA + CMP-3-deoxy-D-manno-octulosonate in the intracellular. CMP-3-deoxy-D-manno-oct-2-ulosonate:(KDO)-lipid IVA 3-deoxy-D-manno-oct-2-ulosonate transferase (EC 2.4.99.13), encoded by NH8B_4029.
- H(+) + diphosphate(3-) + CMP-3-deoxy-D-manno-octulosonate <-> CTP(3-) + 3-deoxy-D-manno-octulosonate in the intracellular. CTP:3-deoxy-D-manno-octulosonate cytidylyltransferase (EC 2.7.7.38), encoded by NH8B_3342.
- phosphate + 3-deoxy-D-manno-octulosonate <-> 8-phosphonato-3-deoxy-D-manno-oct-2-ulosonate(3-) + H2O in the intracellular. 3-Deoxy-D-manno-octulosonate-8-phosphate 8-phosphohydrolase (EC 3.1.3.45), encoded by NH8B_3325.
- D-arabinose 5-phosphate + H2O + phosphoenolpyruvate <-> 8-phosphonato-3-deoxy-D-manno-oct-2-ulosonate(3-) + phosphate in the intracellular. phosphoenolpyruvate:D-arabinose-5-phosphate C-(1-carboxyvinyl)transferase (phosphate-hydrolysing, 2-carboxy-2-oxoethyl-forming) (EC 2.5.1.55, 4.1.2.16), encoded by NH8B_0932.
- H(+) + (KDO)-lipid IVA + CMP <-> lipid IVA(4-) + CMP-3-deoxy-D-manno-octulosonate in the intracellular. CMP-3-deoxy-D-manno-oct-2-ulosonate:lipid IVA 3-deoxy-D-manno-oct-2-ulosonate transferase (EC 2.4.99.12), encoded by NH8B_4029.
- H(+) + lipid IVA(4-) + ADP <-> lipid A disaccharide + ATP in the intracellular. ATP:2,3,2',3'-tetrakis(3-hydroxytetradecanoyl)-D-glucosaminyl-beta-D-1,6-glucosaminyl-alpha-phosphate 4-O'-phosphotransferase (EC 2.7.1.130), encoded by NH8B_3344.
- H(+) + lipid A disaccharide + UDP <-> UDP-2,3-bis(3-hydroxytetradecanoyl)-D-glucosamine(2-) + lipid X(2-) in the intracellular. UDP-2,3-bis(3-hydroxytetradecanoyl)glucosamine:2,3-bis-(3-hydroxytetradecanoyl)-alpha-D-glucosaminyl-1-phosphate 2,3-bis(3-hydroxytetradecanoyl)-glucosaminyltransferase (EC 2.4.1.182), encoded by NH8B_2556.
- 2 H(+) + lipid X(2-) + UMP(2-) <-> UDP-2,3-bis(3-hydroxytetradecanoyl)-D-glucosamine(2-) + H2O in the intracellular. UDP-2,3-bis[(3R)-3-hydroxymyristoyl]-alpha-D-glucosamine 2,3-bis[(3R)-3-hydroxymyristoyl]-beta-D-glucosaminyl 1-phosphate phosphohydrolase (EC 3.6.1.54), encoded by NH8B_2975.
- UDP-2,3-bis(3-hydroxytetradecanoyl)-D-glucosamine(2-) + holo-[acyl-carrier protein] <-> (3R)-3-Hydroxytetradecanoyl-[acyl-carrier protein] + UDP-3-O-[(3R)-3-hydroxytetradecanoyl]-D-glucosamine(1-) in the intracellular. (3R)-3-hydroxymyristoyl-[acyl-carrier protein]:UDP-3-O-[(3R)-3-hydroxymyristoyl]-alpha-D-glucosamine N-acetyltransferase (EC 2.3.1.191), encoded by NH8B_2559.
- UDP-3-O-[(3R)-3-hydroxytetradecanoyl]-N-acetyl-alpha-D-glucosamine + holo-[acyl-carrier protein] <-> (3R)-3-Hydroxytetradecanoyl-[acyl-carrier protein] + UDP-N-acetyl-alpha-D-glucosamine(2-) in the intracellular. (R)-3-Hydroxytetradecanoly-[acyl-carrier-protein]:UDP-N-acetyl-glucosamine 3-O-(3-hydroxytetradecanoyl)transferase (EC 2.3.1.129), encoded by NH8B_2557.
- H2O + UDP-3-O-[(3R)-3-hydroxytetradecanoyl]-N-acetyl-alpha-D-glucosamine <-> UDP-3-O-[(3R)-3-hydroxytetradecanoyl]-D-glucosamine(1-) + acetate in the intracellular. UDP-3-O-[(3R)-3-hydroxymyristoyl]-N-acetylglucosamine amidohydrolase (EC 3.5.1.108), encoded by NH8B_0178.
- ADP-D-glycero-D-manno-heptose(2-) <-> ADP-L-glycero-beta-D-manno-heptose in the intracellular. ADP-D-glycero-D-manno-heptose 6-epimerase (EC 5.1.3.20), encoded by NH8B_3218.
- H2O + D-glycero-alpha-D-manno-heptose 1,7-bisphosphate <-> D-glycero-alpha-D-manno-heptose 1-phosphate + phosphate in the intracellular. D-glycero-alpha-D-manno-heptose 1,7-bisphosphate 7-phosphohydrolase (EC 3.1.3.83), encoded by NH8B_0850.
- sedoheptulose 7-phosphate(2-) <-> D-glycero-alpha-D-manno-heptose 7-phosphate in the intracellular. D-glycero-alpha-D-manno-heptose 7-phosphate aldose-ketose-isomerase (EC 5.3.1.28), encoded by NH8B_3804.

Genes: NH8B_3342, NH8B_3325, NH8B_3344, NH8B_2556, NH8B_3804, NH8B_0850, NH8B_0630, NH8B_0631, NH8B_4029, NH8B_3218, NH8B_2975, NH8B_0932, NH8B_2559, NH8B_0178, NH8B_2557